Purine metabolism - Flavobacterium adiutor
KEGG pathway fadi00230
Organism: Flavobacterium adiutor (Prokaryotes > Bacteria > Bacteroidota > Flavobacterium)
Projected from a reference pathway through KEGG orthologs, so not all of it need apply to this organism.
Only part of this genome's gene assignments is listed here.
Class: Metabolism > Nucleotide metabolism

## Reactions
* 5'-Phosphoribosyl-N-formylglycinamide => 2-(Formamido)-N1-(5'-phosphoribosyl)acetamidine. ATP + 5'-Phosphoribosyl-N-formylglycinamide + L-Glutamine + H2O <=> ADP + Orthophosphate + 2-(Formamido)-N1-(5'-phosphoribosyl)acetamidine + L-Glutamate (R04463, EC 6.3.5.3). Catalysed by phosphoribosylformylglycinamidine synthase: purL (ACNC7R_07095).
* 1-(5'-Phosphoribosyl)-5-amino-4-(N-succinocarboxamide)-imidazole <=> 1-(5'-Phosphoribosyl)-5-amino-4-imidazolecarboxamide. 1-(5'-Phosphoribosyl)-5-amino-4-(N-succinocarboxamide)-imidazole <=> Fumarate + 1-(5'-Phosphoribosyl)-5-amino-4-imidazolecarboxamide (R04559, EC 4.3.2.2). Catalysed by adenylosuccinate lyase: purB (ACNC7R_05740).
* N6-(1,2-Dicarboxyethyl)-AMP => AMP. N6-(1,2-Dicarboxyethyl)-AMP <=> Fumarate + AMP (R01083, EC 4.3.2.2). Catalysed by adenylosuccinate lyase: purB.
* Xanthosine 5'-phosphate => GMP. ATP + Xanthosine 5'-phosphate + Ammonia <=> AMP + Diphosphate + GMP (R01230, EC 6.3.5.2). Catalysed by GMP synthase (glutamine-hydrolysing): guaA (ACNC7R_15200).
* Xanthosine 5'-phosphate => GMP. ATP + Xanthosine 5'-phosphate + L-Glutamine + H2O <=> AMP + Diphosphate + GMP + L-Glutamate (R01231, EC 6.3.5.2). Catalysed by GMP synthase (glutamine-hydrolysing): guaA.
* Hypoxanthine => IMP. IMP + Diphosphate <=> Hypoxanthine + 5-Phospho-alpha-D-ribose 1-diphosphate (R01132, EC 2.4.2.8). Catalysed by hypoxanthine phosphoribosyltransferase: hpt (ACNC7R_03165).
* Xanthine => Xanthosine 5'-phosphate. Xanthosine 5'-phosphate + Diphosphate <=> Xanthine + 5-Phospho-alpha-D-ribose 1-diphosphate (R02142, EC 2.4.2.8). Catalysed by hypoxanthine phosphoribosyltransferase: hpt.
* Guanine => GMP. GMP + Diphosphate <=> Guanine + 5-Phospho-alpha-D-ribose 1-diphosphate (R01229, EC 2.4.2.8). Catalysed by hypoxanthine phosphoribosyltransferase: hpt.
* N6-Succino-2-amino-2'-deoxyadenylate => dZMP. N6-Succino-2-amino-2'-deoxyadenylate <=> dZMP + Fumarate (R12851, EC 4.3.2.2). Catalysed by adenylosuccinate lyase: purB.
* Sulfate => Adenylyl sulfate. ATP + Sulfate <=> Diphosphate + Adenylyl sulfate (R00529, EC 2.7.7.4). Catalysed by sulfate adenylyltransferase subunit 2: cysD (ACNC7R_19405).

## Modules complete in this genome
* De novo purine biosynthesis, PRPP + glutamine => IMP (M00048)
* Adenine ribonucleotide biosynthesis, IMP => ADP,ATP (M00049)
